A KEGG organism pathway
Organism: Streptococcus parauberis (Prokaryotes > Bacteria > Bacilli > Streptococcus)
Projected from a reference pathway through KEGG orthologs, so not all of it need apply to this organism.

## Reaction sequence 1
1) L-Aspartate => 4-Phospho-L-aspartate. ATP + L-Aspartate <=> ADP + 4-Phospho-L-aspartate (R00480, EC 2.7.2.4). Catalysed by aspartate kinase: STP_1440.
2) 4-Phospho-L-aspartate => L-Aspartate 4-semialdehyde. L-Aspartate 4-semialdehyde + Orthophosphate + NADP+ <=> 4-Phospho-L-aspartate + NADPH + H+ (R02291, EC 1.2.1.11). Catalysed by aspartate-semialdehyde dehydrogenase: asd (STP_0775).
3) L-Aspartate 4-semialdehyde <=> L-Homoserine. L-Homoserine + NAD+ <=> L-Aspartate 4-semialdehyde + NADH + H+ (R01773, EC 1.1.1.3). Catalysed by homoserine dehydrogenase: hom (STP_0626). Alternatively: L-Homoserine + NADP+ <=> L-Aspartate 4-semialdehyde + NADPH + H+ (R01775, EC 1.1.1.3). Catalysed by homoserine dehydrogenase: hom.
4) L-Homoserine => O-Phospho-L-homoserine. ATP + L-Homoserine <=> ADP + O-Phospho-L-homoserine (R01771, EC 2.7.1.39). Catalysed by homoserine kinase: thrB (STP_0627).
5) O-Phospho-L-homoserine => L-Threonine. O-Phospho-L-homoserine + H2O <=> L-Threonine + Orthophosphate (R01466, EC 4.2.3.1). Catalysed by threonine synthase: STP_0044.

## Reaction sequence 2
1) 3-Phospho-D-glycerate <=> 3-Phosphonooxypyruvate. 3-Phospho-D-glycerate + NAD+ <=> 3-Phosphonooxypyruvate + NADH + H+ (R01513, EC 1.1.1.95). Catalysed by D-3-phosphoglycerate dehydrogenase / 2-oxoglutarate reductase: STP_1312.
2) 3-Phosphonooxypyruvate <=> O-Phospho-L-serine. O-Phospho-L-serine + 2-Oxoglutarate <=> 3-Phosphonooxypyruvate + L-Glutamate (R04173, EC 2.6.1.52). Catalysed by phosphoserine aminotransferase: serC (STP_1314).
3) O-Phospho-L-serine => L-Serine. O-Phospho-L-serine + H2O <=> L-Serine + Orthophosphate (R00582, EC 3.1.3.3). Catalysed by phosphoserine phosphatase: STP_0464.

## Further reactions
  Glycine <=> L-Serine. 5,10-Methylenetetrahydrofolate + Glycine + H2O <=> Tetrahydrofolate + L-Serine (R00945, EC 2.1.2.1). Catalysed by glycine hydroxymethyltransferase: glyA (STP_0687).
  L-Serine => Pyruvate. L-Serine <=> Pyruvate + Ammonia (R00220, EC 4.3.1.17). Catalysed by L-serine dehydratase: sdhB (STP_1847), sdhA (STP_1848).
  Dihydrolipoylprotein => Lipoylprotein. Dihydrolipoylprotein + NAD+ <=> Lipoylprotein + NADH + H+ (R03815, EC 1.8.1.4). Catalysed by dihydrolipoyl dehydrogenase: STP_0765, acoL (STP_0951).
  D-Glycerate => 2-Phospho-D-glycerate. D-Glycerate + ATP <=> 2-Phospho-D-glycerate + ADP (R08572, EC 2.7.1.165). Catalysed by glycerate 2-kinase: STP_1745.
  2-Phospho-D-glycerate <=> 3-Phospho-D-glycerate (R01518, EC 5.4.2.11). Catalysed by 2,3-bisphosphoglycerate-dependent phosphoglycerate mutase: STP_1097.

## Compounds on the reference map, across all species
CO2; Ammonia; Pyruvate; Glycine; Glyoxylate; L-Aspartate; L-Serine; L-Tryptophan; L-Cysteine; Tetrahydrofolate; 2-Oxobutanoate; Choline; 5,10-Methylenetetrahydrofolate; Hydroxypyruvate; L-Threonine; 3-Phospho-D-glycerate; Sarcosine; D-Glycerate; L-Homoserine; Creatine; 5-Aminolevulinate; L-Aspartate 4-semialdehyde; Methylglyoxal; Betaine aldehyde; Guanidinoacetate; 2-Phospho-D-glycerate; Betaine; D-Serine; 1,3-Diaminopropane; O-Phospho-L-serine; N,N-Dimethylglycine; O-Phospho-L-homoserine; [Protein]-S8-aminomethyldihydrolipoyllysine; Aminoacetone; Lipoylprotein; L-Cystathionine; Phosphatidylserine; Dihydrolipoylprotein; 4-Phospho-L-aspartate; (R)-1-Aminopropan-2-ol; 3-Phosphonooxypyruvate; L-2,4-Diaminobutanoate; L-2-Amino-3-oxobutanoic acid; L-Allothreonine; Ectoine; N(gamma)-Acetyldiaminobutyrate; 5-Hydroxyectoine; N(alpha)-Acetyl-L-2,4-diaminobutyrate

Name of this pathway: Glycine, serine and threonine metabolism - Streptococcus parauberis
KEGG pathway stk00260
Class: Metabolism > Amino acid metabolism

Serine is derived from 3-phospho-D-glycerate, an intermediate of glycolysis, and glycine is derived from serine. Threonine is an essential amino acid, which animals cannot synthesize. In bacteria and plants, threonine is derived from aspartate.

## Modules complete in this genome
  Serine biosynthesis, glycerate-3P => serine (M00020)
  Threonine biosynthesis, aspartate => homoserine => threonine (M00018)

## Related pathways
  Glycolysis / Gluconeogenesis; Citrate cycle (TCA cycle); Purine metabolism; Alanine, aspartate and glutamate metabolism; Cysteine and methionine metabolism; Valine, leucine and isoleucine biosynthesis; Lysine biosynthesis; Arginine and proline metabolism; Cyanoamino acid metabolism; D-Amino acid metabolism; Glycerophospholipid metabolism; Pyruvate metabolism; Glyoxylate and dicarboxylate metabolism; Propanoate metabolism; Methane metabolism; Sulfur metabolism
